fatty acid beta-oxidation V (unsaturated, odd number, di-isomerase-dependent)

Organism: Eutrema salsugineum
Source: EsalsugineumCyc enzyme list, placed on PMN pathways by enzyme name (computationally predicted pathway/genome database)

Identifier: PWY-6837
Pathway class: Fatty Acid Degradation
Linked pathways: a (2E)-2-enoyl-CoA -> fatty acid β-oxidation (peroxisome); a (5Z)-alkan-5-enoyl-CoA -> fatty acid β-oxidation (peroxisome)
Evidence in the reference record: computational

Summary (from the reference record of this pathway):
This is an alternative degradation route of fatty acids with cis-double bonds on odd-number carbons, for example, oleate, that was proposed after the identification of a delta3,5-delta2,4-dienoyl-CoA isomerase from yeast [PMID 10455114]. The physiological role of the yeast DCI1 however remains unclear since yeast mutants with a deletion in DCI1 showed no deficiency in utilization of oleate [PMID 10455114]. Later, this pathway was thought to be present in Arabidopsis based on the identification of the Arabidopsis DCI1 [PMID 16040662, 17434787]. No genetics data are available for the Arabidopsis DCI1 thus its physiological role in fatty acid degradation is still unclear. In this pathway, unsaturated fatty acids with cis-double bonds on odd-number carbons (i.e. a double bond on the 9th position in the case of oleate) are converted to cis-5-enoyl-CoA after two rounds of core beta oxidation cycle. Instead of continuing for another round of core beta-oxidation cycle which would yield cis-3-enoyl-CoA to enter fatty acid β-oxidation III (unsaturated, odd number), cis-5-enoyl-CoA once being oxidized to trans-2,cis-5-dienoyl-CoA exits the core beta oxidation. It is converted to trans-3,cis-5-dienoyl-CoA by delta3,delta2-enoyl-CoA isomerase. Trans-3,cis-5-dienoyl-CoA is then converted by the di-isomerase delta3,5-delta2,4-dienoyl-CoA isomerase to trans-2,trans-4-dienoyl-CoA. The latter is further converted to trans-3-enoyl-CoA by 2,4-dienoyl-CoA reductase. Finally, trans-3-enoyl-CoA is converted to trans-2-enoyl-CoA to reenter core beta oxidation for complete degradation.

Steps:
1. a (5Z)-alkan-5-enoyl-CoA + dioxygen => a (2E,5Z)-alka-2,5-dienoyl-CoA + hydrogen peroxide (EC 1.3.3.6; RXN-12518)
   enzyme: fatty-acyl coenzyme A oxidase, encoded by THHALV10024621M.G, THHALV10016360M.G
2. a (2E,5Z)-alka-2,5-dienoyl-CoA <=> a (3E,5Z)-alka-3,5-dienoyl-CoA (EC 5.3.3.8; RXN-12519)
   no enzyme is linked to this step in the database
3. a (3E,5Z)-alka-3,5-dienoyl-CoA => a (2E,4E)-2,4-dienoyl-CoA (EC 5.3.3.21; RXN-12520)
   enzyme: Delta3,5-Delta2,4-dienoyl-CoA isomerase, encoded by THHALV10003257M.G
4. a (2E,4E)-2,4-dienoyl-CoA + NADPH => a (3E)-3-enoyl-CoA + NADP+ (EC 1.3.1.34; RXN-12521)
   no enzyme is linked to this step in the database
5. a (3E)-3-enoyl-CoA <=> a (2E)-2-enoyl-CoA (EC 5.3.3.8; RXN-7836)
   enzyme: enoyl-CoA isomerase, encoded by THHALV10020152M.G, THHALV10027007M.G, THHALV10019107M.G, THHALV10024533M.G, THHALV10026117M.G

Genes (8): THHALV10024621M.G, THHALV10016360M.G, THHALV10003257M.G, THHALV10020152M.G, THHALV10027007M.G, THHALV10019107M.G, THHALV10024533M.G, THHALV10026117M.G
